# External stimuli response > carbon dioxide > sensing and signalling

Organism: Tarenaya hassleriana
Source: MapMan bin assignment (PLAZA 5.0)

External stimuli response > carbon dioxide > sensing and signalling > bicarbonate signal transducer (RHC1) (1):
- THA.LOC104806352

External stimuli response > carbon dioxide > sensing and signalling > signal transducer kinase (OST1) (2):
THA.LOC104804368, THA.LOC104807347

External stimuli response > carbon dioxide > sensing and signalling > signal transducer kinase (CBC) (3):
THA.LOC104802403, THA.LOC104808307, THA.LOC104809253

Identifier: 26.2.1
Parent bin: External stimuli response > carbon dioxide
Child terms with annotated genes: External stimuli response > carbon dioxide > sensing and signalling > bicarbonate signal transducer (RHC1) (1); External stimuli response > carbon dioxide > sensing and signalling > signal transducer kinase (OST1) (2); External stimuli response > carbon dioxide > sensing and signalling > signal transducer kinase (CBC) (3)
